A KEGG organism pathway
Organism: Nocardioides panacis (Prokaryotes > Bacteria > Actinomycetota > Nocardioides)
Derived from the reference map by orthology, which does not show that the pathway is active here.

## Reaction sequence 1 (genes listed for only part of it)
1. Sulfate <=> Adenylyl sulfate. ATP + Sulfate <=> Diphosphate + Adenylyl sulfate (R00529, EC 2.7.7.4). Catalysed by sulfate adenylyltransferase subunit 1: KRR39_22630; sulfate adenylyltransferase subunit 2: KRR39_22635; sulfate adenylyltransferase: cysC (KRR39_22680).
2. Adenylyl sulfate => 3'-Phosphoadenylyl sulfate. Reaction R00509. No gene is listed for this step.
3. 3'-Phosphoadenylyl sulfate => Sulfite. Thioredoxin + 3'-Phosphoadenylyl sulfate <=> Thioredoxin disulfide + Sulfite + Adenosine 3',5'-bisphosphate (R02021, EC 1.8.4.8). Catalysed by phosphoadenosine phosphosulfate reductase: KRR39_06090.
4. Sulfite <=> Hydrogen sulfide. Hydrogen sulfide + 6 Oxidized ferredoxin + 3 H2O <=> Sulfite + 6 Reduced ferredoxin + 6 H+ (R00859, EC 1.8.7.1). Catalysed by sulfite reductase (ferredoxin): KRR39_06100.

## Further reactions
* O-Succinyl-L-homoserine + Hydrogen sulfide => Succinate + L-Homocysteine. O-Succinyl-L-homoserine + Hydrogen sulfide <=> L-Homocysteine + Succinate (R01288, EC 2.5.1.48). Catalysed by cystathionine gamma-synthase: KRR39_00555, KRR39_04260.
* Methanethiol => Hydrogen sulfide. Methanethiol + Oxygen + H2O <=> Hydrogen sulfide + Formaldehyde + Hydrogen peroxide (R01851, EC 1.8.3.4). Catalysed by methanethiol oxidase: KRR39_20530.
* Thiosulfate => Sulfite. Thiosulfate + Cyanide ion <=> Sulfite + Thiocyanate (R01931, EC 2.8.1.1). Catalysed by thiosulfate/3-mercaptopyruvate sulfurtransferase: KRR39_06825, KRR39_22550.
* Taurine => Sulfite. Taurine + 2-Oxoglutarate + Oxygen <=> Sulfite + Aminoacetaldehyde + Succinate + CO2 (R05320, EC 1.14.11.17). Catalysed by taurine dioxygenase: KRR39_10275.
* Alkanesulfonate => Sulfite. Alkanesulfonate + Reduced FMN + Oxygen <=> Aldehyde + FMN + Sulfite + H2O (R07210, EC 1.14.14.5). Catalysed by FMN reductase: KRR39_12885, KRR39_16135; alkanesulfonate monooxygenase: KRR39_02560, KRR39_12865.
* Methanesulfonic acid => Sulfite. Methanesulfonic acid + Reduced FMN + Oxygen <=> FMN + Sulfite + H2O + Formaldehyde (R10206, EC 1.14.14.34, 1.14.14.5). Catalysed by FMN reductase: KRR39_12885, KRR39_16135; alkanesulfonate monooxygenase: KRR39_02560, KRR39_12865.

## Other genes on the map
* KRR39_16730: sulfate ABC transporter substrate-binding protein [K23163]
* cysT (KRR39_16725): sulfate ABC transporter permease subunit CysT [K02046]
* KRR39_16720: sulfate ABC transporter permease subunit [K02047]
* KRR39_16715: sulfate ABC transporter ATP-binding protein [K02045; EC 7.3.2.3]
* KRR39_10290: ABC transporter substrate-binding protein [K15551]
* KRR39_10280: ABC transporter permease [K15552]
* KRR39_12870: ABC transporter substrate-binding protein [K15553]
* KRR39_12880: ABC transporter permease [K15554]
* KRR39_12875: ABC transporter ATP-binding protein [K15555; EC 7.6.2.14]

Name of this pathway: Sulfur metabolism - Nocardioides panacis
KEGG pathway nps00920
Class: Metabolism > Energy metabolism

Sulfur is an essential element for life and the metabolism of organic sulfur compounds plays an important role in the global sulfur cycle. Sulfur occurs in various oxidation states ranging from +6 in sulfate to -2 in sulfide (H2S). Sulfate reduction can occur in both an energy consuming assimilatory pathway and an energy producing dissimilatory pathway. The assimilatory pathway, which is found in a wide range of organisms, produces reduced sulfur compounds for the biosynthesis of S-containing amino acids and does not lead to direct excretion of sulfide. In the dissimilatory pathway, which is restricted to obligatory anaerobic bacterial and archaeal lineages, sulfate (or sulfur) is the terminal electron acceptor of the respiratory chain producing large quantities of inorganic sulfide. Both pathways start from the activation of sulfate by reaction with ATP to form adenylyl sulfate (APS). In the assimilatory pathway APS is converted to 3'-phosphoadenylyl sulfate (PAPS) and then reduced to sulfite, and sulfite is further reduced to sulfide by the assimilatory sulfite reductase. In the dissimilatory pathway APS is directly reduced to sulfite, and sulfite is further reduced to sulfide by the dissimilatory sulfite reductase. The capacity for oxidation of sulfur is quite widespread among bacteria and archaea, comprising phototrophs and chemolithoautotrophs. The SOX (sulfur-oxidation) system is a well-known sulfur oxidation pathway and is found in both photosynthetic and non-photosynthetic sulfur-oxidizing bacteria. Green sulfur bacteria and purple sulfur bacteria carry out anoxygenic photosynthesis with reduced sulfur compounds such as sulfide and elemental sulfur, as well as thiosulfate (in some species with the SOX system), as the electron donor for photoautotrophic growth. In some chemolithoautotrophic sulfur oxidizers (such as Thiobacillus denitrificans), it has been suggested that dissimilatory sulfur reduction enzymes operate in the reverse direction, forming a sulfur oxidation pathway from sulfite to APS and then to sulfate.
